Homologous recombination - Stenotrophomonas indicatrix
KEGG pathway sinc03440
Organism: Stenotrophomonas indicatrix (Prokaryotes > Bacteria > other Gammaproteobacteria > Stenotrophomonas)
Projected from a reference pathway through KEGG orthologs, so not all of it need apply to this organism.
Class: Genetic Information Processing > Replication and repair

Homologous recombination (HR) is essential for the accurate repair of DNA double-strand breaks (DSBs), potentially lethal lesions. HR takes place in the late S-G2 phase of the cell cycle and involves the generation of a single-stranded region of DNA, followed by strand invasion, formation of a Holliday junction, DNA synthesis using the intact strand as a template, branch migration and resolution. It is investigated that RecA/Rad51 family proteins play a central role. The breast cancer susceptibility protein Brca2 and the RecQ helicase BLM (Bloom syndrome mutated) are tumor suppressors that maintain genome integrity, at least in part, through HR.

Genes
  recJ (DAIF1_19890): single-stranded-DNA-specific exonuclease RecJ [K07462; EC 3.1.-.-]
  DAIF1_10760: single-stranded DNA-binding protein [K03111]
  recF (DAIF1_00030): DNA replication and repair protein RecF [K03629]
  recO (DAIF1_30960): DNA repair protein RecO [K03584]
  recR (DAIF1_09270): recombination protein RecR [K06187]
  recA (DAIF1_15670): protein RecA [K03553]
  polA_2 (DAIF1_40780): DNA polymerase I [K02335; EC 2.7.7.7]
  ruvA (DAIF1_32630): holliday junction ATP-dependent DNA helicase RuvA [K03550]
  ruvB_2 (DAIF1_32610): holliday junction ATP-dependent DNA helicase RuvB [K03551; EC 5.6.2.4]
  ruvC (DAIF1_32640): crossover junction endodeoxyribonuclease RuvC [K01159; EC 3.1.21.10]
  recG (DAIF1_33840): ATP-dependent DNA helicase RecG [K03655; EC 5.6.2.4]
  recB_2 (DAIF1_41670): RecBCD enzyme subunit RecB [K03582; EC 3.1.11.5]
  recC (DAIF1_41680): RecBCD enzyme subunit RecC [K03583; EC 3.1.11.5]
  recD (DAIF1_41660): RecBCD enzyme subunit RecD [K03581; EC 3.1.11.5]
  dnaE (DAIF1_13340): DNA polymerase III subunit alpha [K02337; EC 2.7.7.7]
  dnaN (DAIF1_00020): beta sliding clamp [K02338; EC 2.7.7.7]
  ruvB_1 (DAIF1_09250): holliday junction ATP-dependent DNA helicase RuvB [K02343; EC 2.7.7.7]
  holA (DAIF1_30320): DNA polymerase III subunit delta [K02340; EC 2.7.7.7]
  DAIF1_09470: DNA polymerase III, delta subunit [K02341; EC 2.7.7.7]
  dnaQ_1 (DAIF1_09120): DNA polymerase III subunit epsilon [K02342; EC 2.7.7.7]
  dnaQ_2 (DAIF1_40950): DNA polymerase III subunit epsilon [K02342; EC 2.7.7.7]
  holC (DAIF1_05980): DNA polymerase III subunit chi [K02339; EC 2.7.7.7]
  priA (DAIF1_37370): primosomal protein N' [K04066; EC 5.6.2.4]
